DNA damage response > homologous recombination repair (HR) > BRCA1-BARD1 DNA-damage response heterodimer > component BRCA1/BARD1
Oryza sativa ssp. indica, MapMan bin assignment (PLAZA 5.0)

Identifier: 14.3.1.1
Parent bin: DNA damage response > homologous recombination repair (HR) > BRCA1-BARD1 DNA-damage response heterodimer

Genes assigned to this bin (4):
- OsR498G0101724300.01
- OsR498G0408881200.01
- OsR498G0511076600.01
- OsR498G0511167800.01
